One subsystem of AGORA2 Longicatena caecimuris DSM 29481, a genome-scale metabolic model of Longicatena caecimuris DSM 29481, version 2.01: 28 reactions and 36 genes.
Reactions are grouped by the subsystem they have in other AGORA2 strains.

reaction | equation | compartment | EC | gene rule | PMID
6-phospho-beta-glucosidase | H2O + Salicin 6-phosphate => 2-(Hydroxymethyl)phenol + D-Glucose 6-phosphate | cytoplasm | 3.2.1.86 | Longicatena_caecimuris_DSM_29481__.RAST.CDS.2050 or Longicatena_caecimuris_DSM_29481__.RAST.CDS.2120 or Longicatena_caecimuris_DSM_29481__.RAST.CDS.689 or Longicatena_caecimuris_DSM_29481__.RAST.CDS.1445 or Longicatena_caecimuris_DSM_29481__.RAST.CDS.1467 or Longicatena_caecimuris_DSM_29481__.RAST.CDS.2482 or Longicatena_caecimuris_DSM_29481__.RAST.CDS.2121 | -
alpha-D-Glucose 6-phosphate ketol-isomerase | D-Glucose 6-phosphate <=> beta-D-glucose 6-phosphate | cytoplasm | 5.3.1.9 | Longicatena_caecimuris_DSM_29481__.RAST.CDS.497 or Longicatena_caecimuris_DSM_29481__.RAST.CDS.1312 | -
beta-D-Glucose 6-phosphate ketol-isomerase | beta-D-glucose 6-phosphate <=> D-Fructose 6-phosphate | cytoplasm | 5.3.1.9 | Longicatena_caecimuris_DSM_29481__.RAST.CDS.497 or Longicatena_caecimuris_DSM_29481__.RAST.CDS.1312 | -
Phosphofructokinase | ATP + D-Fructose 6-phosphate => ADP + D-Fructose 1,6-bisphosphate + H+ | cytoplasm | 2.7.1.11 | Longicatena_caecimuris_DSM_29481__.RAST.CDS.2760 | -
Fructose-Bisphosphate Aldolase | D-Fructose 1,6-bisphosphate <=> Dihydroxyacetone phosphate + Glyceraldehyde 3-phosphate | cytoplasm | 4.1.2.13 | Longicatena_caecimuris_DSM_29481__.RAST.CDS.1080 or Longicatena_caecimuris_DSM_29481__.RAST.CDS.2354 or Longicatena_caecimuris_DSM_29481__.RAST.CDS.2249 or Longicatena_caecimuris_DSM_29481__.RAST.CDS.1081 or Longicatena_caecimuris_DSM_29481__.RAST.CDS.1017 or Longicatena_caecimuris_DSM_29481__.RAST.CDS.636 | -
Triose-Phosphate Isomerase | Dihydroxyacetone phosphate <=> Glyceraldehyde 3-phosphate | cytoplasm | 5.3.1.1 | Longicatena_caecimuris_DSM_29481__.RAST.CDS.1940 | -
Glyceraldehyde-3-Phosphate Dehydrogenase | Glyceraldehyde 3-phosphate + NAD+ + phosphate <=> 3-Phospho-D-glyceroyl phosphate + H+ + NADH | cytoplasm | 1.2.1.12, 1.2.1.59 | Longicatena_caecimuris_DSM_29481__.RAST.CDS.2429 | -
Phosphoglycerate Kinase | 3-Phospho-D-glycerate + ATP <=> 3-Phospho-D-glyceroyl phosphate + ADP | cytoplasm | 2.7.2.3 | Longicatena_caecimuris_DSM_29481__.RAST.CDS.1939 | -
Glucose-6-Phosphate Isomerase | D-Glucose 6-phosphate <=> D-Fructose 6-phosphate | cytoplasm | 5.3.1.9 | Longicatena_caecimuris_DSM_29481__.RAST.CDS.497 or Longicatena_caecimuris_DSM_29481__.RAST.CDS.1312 | -
phosphoglucomutase | beta D-Glucose 1-phosphate <=> beta-D-glucose 6-phosphate | cytoplasm | 5.4.2.2 | Longicatena_caecimuris_DSM_29481__.RAST.CDS.2298 | -
Salicin 6 phosphate glucohydrolase | H2O + Salicin 6-phosphate => 2-(Hydroxymethyl)phenol + beta-D-glucose 6-phosphate | cytoplasm | 3.2.1.86 | Longicatena_caecimuris_DSM_29481__.RAST.CDS.2050 or Longicatena_caecimuris_DSM_29481__.RAST.CDS.2120 or Longicatena_caecimuris_DSM_29481__.RAST.CDS.689 or Longicatena_caecimuris_DSM_29481__.RAST.CDS.1445 or Longicatena_caecimuris_DSM_29481__.RAST.CDS.1467 or Longicatena_caecimuris_DSM_29481__.RAST.CDS.2482 or Longicatena_caecimuris_DSM_29481__.RAST.CDS.2121 | -
Arbutin 6-phosphate glucohydrolase | Arbutin 6-phosphate + H2O => D-Glucose 6-phosphate + Hydroquinone | cytoplasm | 3.2.1.86 | Longicatena_caecimuris_DSM_29481__.RAST.CDS.2121 or Longicatena_caecimuris_DSM_29481__.RAST.CDS.2482 or Longicatena_caecimuris_DSM_29481__.RAST.CDS.689 or Longicatena_caecimuris_DSM_29481__.RAST.CDS.2120 or Longicatena_caecimuris_DSM_29481__.RAST.CDS.1445 or Longicatena_caecimuris_DSM_29481__.RAST.CDS.1467 or Longicatena_caecimuris_DSM_29481__.RAST.CDS.2050 | -
Arbutin 6-phosphate glucohydrolase | Arbutin 6-phosphate + H2O => beta-D-glucose 6-phosphate + Hydroquinone | cytoplasm | 3.2.1.86 | Longicatena_caecimuris_DSM_29481__.RAST.CDS.2121 or Longicatena_caecimuris_DSM_29481__.RAST.CDS.2482 or Longicatena_caecimuris_DSM_29481__.RAST.CDS.2120 or Longicatena_caecimuris_DSM_29481__.RAST.CDS.1445 or Longicatena_caecimuris_DSM_29481__.RAST.CDS.689 or Longicatena_caecimuris_DSM_29481__.RAST.CDS.1467 or Longicatena_caecimuris_DSM_29481__.RAST.CDS.2050 | -
alcohol dehydrogenase (ethanol) | Ethanol + NAD+ <=> Acetaldehyde + H+ + NADH | cytoplasm | 1.1.1.1, 1.1.1.71 | Longicatena_caecimuris_DSM_29481__.RAST.CDS.1656 | -
Aldehyde Dehydrogenase (Acetaldehyde, NAD) | Acetaldehyde + H2O + NAD+ => Acetate + 2 H+ + NADH | cytoplasm | 1.2.1.3, 1.2.1.5 | Longicatena_caecimuris_DSM_29481__.RAST.CDS.1166 | -
6-phospho-beta-glucosidase | 6-Phospho-beta-D-glucosyl-(1,4)-D-glucose + H2O => D-Glucose 6-phosphate + D-glucose | cytoplasm | 3.2.1.86 | Longicatena_caecimuris_DSM_29481__.RAST.CDS.2121 or Longicatena_caecimuris_DSM_29481__.RAST.CDS.2482 or Longicatena_caecimuris_DSM_29481__.RAST.CDS.1445 or Longicatena_caecimuris_DSM_29481__.RAST.CDS.2120 or Longicatena_caecimuris_DSM_29481__.RAST.CDS.689 or Longicatena_caecimuris_DSM_29481__.RAST.CDS.1467 or Longicatena_caecimuris_DSM_29481__.RAST.CDS.2050 | -
Hexokinase (D-Glucose:ATP) | ATP + D-glucose => ADP + D-Glucose 6-phosphate + H+ | cytoplasm | 2.7.1.1, 2.7.1.2 | Longicatena_caecimuris_DSM_29481__.RAST.CDS.1079 or Longicatena_caecimuris_DSM_29481__.RAST.CDS.2698 | -
Enolase | D-Glycerate 2-phosphate <=> H2O + Phosphoenolpyruvate | cytoplasm | 4.2.1.11 | Longicatena_caecimuris_DSM_29481__.RAST.CDS.2418 | -
Pyruvate Kinase | ADP + H+ + Phosphoenolpyruvate => ATP + Pyruvate | cytoplasm | 2.7.1.40 | Longicatena_caecimuris_DSM_29481__.RAST.CDS.2759 or Longicatena_caecimuris_DSM_29481__.RAST.CDS.502 | -
L-Lactate Dehydrogenase | L-lactate + NAD+ <=> H+ + NADH + Pyruvate | cytoplasm | 1.1.1.27 | Longicatena_caecimuris_DSM_29481__.RAST.CDS.1045 or Longicatena_caecimuris_DSM_29481__.RAST.CDS.428 | -
Pyruvate,phosphate dikinase. | ATP + phosphate + Pyruvate => AMP + H+ + Phosphoenolpyruvate + Diphosphate | cytoplasm | 2.7.9.1 | Longicatena_caecimuris_DSM_29481__.RAST.CDS.501 | -
fructose-1-phosphate kinase | ATP + D-Fructose 1-phosphate => ADP + D-Fructose 1,6-bisphosphate + H+ | cytoplasm | 2.7.1.56 | unknown gene and Longicatena_caecimuris_DSM_29481__.RAST.CDS.1339 | -
glucose-1-phosphate adenylyltransferase | ATP + D-Glucose 1-phosphate + H+ => ADP alpha-D-glucoside(2-) + Diphosphate | cytoplasm | 2.7.7.27 | Longicatena_caecimuris_DSM_29481__.RAST.CDS.1927 and Longicatena_caecimuris_DSM_29481__.RAST.CDS.1926 | -
ATPD-glucose 6-phosphotransferase | ATP + beta D-glucose => ADP + beta-D-glucose 6-phosphate + H+ | cytoplasm | 2.7.1.1 | Longicatena_caecimuris_DSM_29481__.RAST.CDS.1079 or Longicatena_caecimuris_DSM_29481__.RAST.CDS.2698 | -
pyruvate dehydrogenase (dihydrolipoamide dehydrogenase) | dihydrolipoamide + NAD+ => H+ + lipoamide + NADH | cytoplasm | 1.8.1.4 | Longicatena_caecimuris_DSM_29481__.RAST.CDS.1529 | -
Phosphofructokinase | ATP + D-Tagatose 6-phosphate => ADP + H+ + D-Tagatose 1,6-biphosphate | cytoplasm | 2.7.1.11 | (Longicatena_caecimuris_DSM_29481__.RAST.CDS.1339 and unknown gene) or Longicatena_caecimuris_DSM_29481__.RAST.CDS.2760 | -
Phosphoglycerate Mutase | D-Glycerate 2-phosphate <=> 3-Phospho-D-glycerate | cytoplasm | 5.4.2.1, 5.4.2.11, 5.4.2.12 | Longicatena_caecimuris_DSM_29481__.RAST.CDS.1832 or Longicatena_caecimuris_DSM_29481__.RAST.CDS.2522 | -
D-Glyceraldehyde:NAD+ Oxidoreductase Ec:1.2.1.3 | D-Glyceraldehyde + H2O + NAD+ <=> D-glycerate + 2 H+ + NADH | cytoplasm | 1.2.1.3 | Longicatena_caecimuris_DSM_29481__.RAST.CDS.1166 | -

Subsystem: Glycolysis/gluconeogenesis